Amino Acid Metabolism in Paenibacillus harenae DSM 16969
Subsystem of EMBL GEMs Paenibacillus harenae DSM 16969, a genome-scale metabolic model of Paenibacillus harenae DSM 16969. It holds 9 reactions and 5 genes.
The model file names no subsystems; reactions are grouped by the subsystem or pathway that their identifiers have in BiGG, VMH, KEGG or MetaCyc, so a group may be only a fragment of its pathway.

1. L-alanine dehydrogenase (ALAD_L), EC 1.4.1.1
   L-Alanine + H2O + NAD+ => H+ + NADH + Ammonium + Pyruvate  (cytosol)
   Genes: WP_028610467.1

2. Citramalate synthase (CITMS)
   Acetyl-CoA + H2O + Pyruvate => CoA + H+ + Citramalate  (cytosol)
   Genes: WP_028610326.1

3. Citramalate dehydratase (CITCIa)
   Citramalate <=> H2O + Citraconate  (cytosol)

4. 3-methylmalate hydratase (CITCIb), EC 4.2.1.35
   H2O + Citraconate <=> D-erythro-3-Methylmalate  (cytosol)

5. 3-methylmalate dehydrogenase (3MMD), EC 1.1.1
   NAD+ + D-erythro-3-Methylmalate => H+ + NADH + 2-methyl-3-oxosuccinate  (cytosol)
   Genes: WP_028612077.1

6. 2-methyl-3-oxosuccinate decarboxylation (MOSDC), EC 4.1.1.3
   H+ + 2-methyl-3-oxosuccinate => 2-Oxobutanoate + CO2  (cytosol)
   Genes: none (spontaneous)

7. LL-diaminopimelate aminotransferase (LDAPAT), EC 2.6.1.83
   LL-2,6-Diaminoheptanedioate + 2-Oxoglutarate => L-Glutamate + H+ + H2O + 2,3,4,5-Tetrahydrodipicolinate  (cytosol)
   Genes: WP_028611202.1

8. Ornithine transacetylase (ORNTAC), EC 2.3.1.35
   N2-Acetyl-L-ornithine + L-Glutamate <=> N-Acetyl-L-glutamate + Ornithine  (cytosol)
   Genes: WP_051250897.1

9. Pyridoxal-5-phosphate synthase (PLPS)
   Glyceraldehyde 3-phosphate + L-Glutamine + Alpha-D-Ribose 5-phosphate => L-Glutamate + H+ + 3 H2O + Phosphate + Pyridoxal 5'-phosphate  (cytosol)